Phytohormone action > jasmonic acid > biosynthesis > allene oxidase cyclase (AOC)
Spirodela polyrhiza, MapMan bin assignment (PLAZA 5.0)

Identifier: 11.7.1.4
Parent bin: Phytohormone action > jasmonic acid > biosynthesis

Genes assigned to this bin (2):
- Spipo14G0019700
- Spipo26G0008700
